Pathway: Galactose metabolism - Brevibacillus borstelensis
KEGG pathway bbor00052
Organism: Brevibacillus borstelensis (Prokaryotes > Bacteria > Bacilli > Brevibacillus)
Genes are placed on KEGG's reference pathway by orthology. The organism may not use every step.
Only part of this genome's gene assignments is listed here.
Class: Metabolism > Carbohydrate metabolism

[Reactions]
D-Tagatose 6-phosphate <=> D-Tagatose 1,6-bisphosphate. D-Tagatose 6-phosphate + ATP <=> D-Tagatose 1,6-bisphosphate + ADP (R03236, EC 2.7.1.11). Catalysed by 6-phosphofructokinase 1: pfkA (RFB14_19365).
D-Tagatose 6-phosphate <=> D-Tagatose 1,6-bisphosphate. CTP + D-Tagatose 6-phosphate <=> CDP + D-Tagatose 1,6-bisphosphate (R03237, EC 2.7.1.11). Catalysed by 6-phosphofructokinase 1: pfkA.
D-Tagatose 6-phosphate <=> D-Tagatose 1,6-bisphosphate. UTP + D-Tagatose 6-phosphate <=> UDP + D-Tagatose 1,6-bisphosphate (R03238, EC 2.7.1.11). Catalysed by 6-phosphofructokinase 1: pfkA.
D-Tagatose 6-phosphate <=> D-Tagatose 1,6-bisphosphate. ITP + D-Tagatose 6-phosphate <=> IDP + D-Tagatose 1,6-bisphosphate (R03239, EC 2.7.1.11). Catalysed by 6-phosphofructokinase 1: pfkA.
alpha-D-Glucose <=> alpha-D-Glucose 6-phosphate. ATP + alpha-D-Glucose <=> ADP + alpha-D-Glucose 6-phosphate (R01786, EC 2.7.1.2). Catalysed by glucokinase: RFB14_22445.
